Cysteine biosynthesis in Chania multitudinisentens RB-25

Genome GCF_000520015.2 (Gammaproteobacteria); 7 of 8 orthologous groups present.

- CysN, Sulfate adenylyltransferase large subunit (COG2895; EC 2.7.7.4): Z042_RS22685 (WP_024910439.1, 479 aa)
  sulfate + ATP + H(+) = adenosine 5'-phosphosulfate + diphosphate
- CysC, Adenylylsulfate kinase (COG0529; EC 2.7.1.25): Z042_RS22680 (WP_024910440.1, 209 aa)
  adenosine 5'-phosphosulfate + ATP = 3'-phosphoadenylyl sulfate + ADP + H(+)
- CysH, Phosphoadenylyl sulfate (PAPS) reductase (COG0175; EC 1.8.4.8): Z042_RS22690 (WP_024910438.1, 302 aa), Z042_RS22835 (WP_024910409.1, 244 aa)
  [thioredoxin]-disulfide + sulfite + adenosine 3',5'-bisphosphate + 2 H(+) = [thioredoxin]-dithiol + 3'-phosphoadenylyl sulfate
- CysJ, Sulfite reductase alpha subunit (flavoprotein) (COG0369; EC 1.8.1.2): Z042_RS22845 (WP_024910407.1, 601 aa)
  hydrogen sulfide + 3 NADP(+) + 3 H2O = sulfite + 3 NADPH + 4 H(+)
- CysI, Sulfite reductase beta subunit (hemoprotein) (COG0155; EC 1.8.1.2): Z042_RS22840 (WP_024910408.1, 571 aa)
  hydrogen sulfide + 3 NADP(+) + 3 H2O = sulfite + 3 NADPH + 4 H(+)
- CysE, Serine acetyltransferase (COG1045; EC 2.3.1.30): Z042_RS04570 (WP_024913488.1, 273 aa), Z042_RS19515 (WP_024911792.1, 181 aa)
  L-serine + acetyl-CoA = O-acetyl-L-serine + CoA
- CysK, Cysteine synthase (COG0031; EC 2.5.1.47): Z042_RS11440 (WP_024912587.1, 293 aa), Z042_RS11505 (WP_024912575.1, 322 aa), Z042_RS14590 (WP_024910950.1, 337 aa), Z042_RS21695 (WP_024913891.1, 346 aa)
  O-acetyl-L-serine + hydrogen sulfide = L-cysteine + acetate
Not found in this genome: MET3 (COG2046)
